Francisella tularensis 2017314593
=================================

Carbohydrate-active enzymes of this genome, by CAZy family (locus or protein name [GenBank protein]).
Taxonomy ID: 263
Lineage: cellular organisms; Bacteria; Pseudomonadati; Pseudomonadota; Gammaproteobacteria; Thiotrichales; Francisellaceae; Francisella
Glycoside Hydrolases (GH) in 14 proteins; GlycosylTransferases (GT) in 14 proteins; Carbohydrate Esterases (CE) in 2 proteins; Carbohydrate-Binding Modules (CBM) in 3 proteins

GH3 (1): KCX62_04785 [QXF37730.1]
GH18 (2): KCX62_00340 [QXF37054.1]; KCX62_09285 [QXF36972.1]
GH18+CBM5+CBM5 (1): KCX62_03690 [QXF37568.1]
GH20 (1): KCX62_03110 (fragment) [QXF37748.1]
GH23 (1): KCX62_02055 [QXF37336.1]
GH32 (1): KCX62_08605 [QXF36869.1]
GH33 (1): KCX62_02050 [QXF37335.1]
GH73 (2): KCX62_05220 [QXF36405.1]; KCX62_06450 [QXF36574.1]
GH77 (1): KCX62_02150 (MalQ) [QXF37350.1]
GH102 (1): KCX62_06580 [QXF36594.1]
GHnc (2): KCX62_02765 [QXF37441.1]; KCX62_05360 [QXF36424.1]
GT2 (5): KCX62_04115 [QXF37628.1]; KCX62_07490 [QXF36718.1]; KCX62_04120 [QXF37629.1]; KCX62_07595 [QXF36732.1]; KCX62_02325 [QXF37372.1]
GT4 (5): KCX62_00040 (fragment) [QXF37005.1]; KCX62_06395 [QXF36565.1]; KCX62_07620 [QXF36736.1]; KCX62_04090 [QXF37625.1]; KCX62_04125 [QXF37630.1]
GT5 (1): KCX62_02140 (GlgA) [QXF37349.1]
GT8 (1): KCX62_06405 (fragment) [QXF36567.1]
GT19 (1): KCX62_08205 (LpxB) [QXF36809.1]
GT119 (1): KCX62_02315 (FtsW) [QXF37370.1]
CE9 (1): KCX62_06045 (NagA) [QXF36520.1]
CE11 (1): KCX62_00985 [QXF37156.1]
CBM73+CBM5 (1): KCX62_08250 (fragment) [QXF37771.1]